Pathway: Mismatch repair - Herbaspirillum hiltneri
KEGG pathway hht03430
Organism: Herbaspirillum hiltneri (Prokaryotes > Bacteria > Betaproteobacteria > Herbaspirillum)
Projected from a reference pathway through KEGG orthologs, so not all of it need apply to this organism.
Class: Genetic Information Processing > Replication and repair

DNA mismatch repair (MMR) is a highly conserved biological pathway that plays a key role in maintaining genomic stability. MMR corrects DNA mismatches generated during DNA replication, thereby preventing mutations from becoming permanent in dividing cells. MMR also suppresses homologous recombination and was recently shown to play a role in DNA damage signaling. Defects in MMR are associated with genome-wide instability, predisposition to certain types of cancer including HNPCC, resistance to certain chemotherapeutic agents, and abnormalities in meiosis and sterility in mammalian systems. The Escherichia coli MMR pathway has been extensively studied and is well characterized. In E. coli, the mismatch-activated MutS-MutL-ATP complex licenses MutH to incise the nearest unmethylated GATC sequence. UvrD and an exonuclease generate a gap. This gap is filled by pol III and DNA ligase. The GATC sites are then methylated by Dam. Several human MMR proteins have been identified based on their homology to E. coli MMR proteins. These include human homologs of MutS and MutL. Although E. coli MutS and MutL proteins are homodimers, human MutS and MutL homologs are heterodimers. The role of hemimethylated dGATC sites as a signal for strand discrimination is not conserved from E. coli to human. Human MMR is presumed to be nick-directed in vivo, and is thought to discriminate daughter and template strands using a strand-specific nick.

## Genes
F506_08775: DNA mismatch repair protein MutS [K03555]
mutL (F506_06950): DNA mismatch repair protein [K03572]
F506_01020: DNA helicase [K03657; EC 5.6.2.4]
F506_13400: ATP-dependent DNA helicase [K03657; EC 5.6.2.4]
sbcB (F506_05615): exonuclease I [K01141; EC 3.1.11.1]
F506_08015: exodeoxyribonuclease VII large subunit [K03601; EC 3.1.11.6]
F506_02295: exodeoxyribonuclease [K03602; EC 3.1.11.6]
F506_16900: single-stranded DNA exonuclease [K07462; EC 3.1.-.-]
F506_01655: single-stranded DNA-binding protein [K03111]
dnaE (F506_07370): DNA polymerase III subunit alpha [K02337; EC 2.7.7.7]
F506_00010: DNA polymerase III subunit beta [K02338; EC 2.7.7.7]
F506_20985: DNA polymerase III subunit gamma/tau [K02343; EC 2.7.7.7]
F506_06250: DNA polymerase III subunit delta [K02340; EC 2.7.7.7]
F506_11990: DNA polymerase III subunit delta' [K02341; EC 2.7.7.7]
F506_11940: DNA polymerase III subunit alpha [K02342; EC 2.7.7.7]
F506_18340: DNA polymerase III subunit epsilon [K02342; EC 2.7.7.7]
F506_08190: DNA polymerase III subunit chi [K02339; EC 2.7.7.7]
ligA (F506_11620): NAD-dependent DNA ligase LigA [K01972; EC 6.5.1.2]
